Sulfur metabolism - Campylobacter helveticus
KEGG pathway chv00920
Organism: Campylobacter helveticus (Prokaryotes > Bacteria > Campylobacterota > Campylobacter)
Genes are placed on KEGG's reference pathway by orthology. The organism may not use every step.
Class: Metabolism > Energy metabolism

Sulfur is an essential element for life and the metabolism of organic sulfur compounds plays an important role in the global sulfur cycle. Sulfur occurs in various oxidation states ranging from +6 in sulfate to -2 in sulfide (H2S). Sulfate reduction can occur in both an energy consuming assimilatory pathway and an energy producing dissimilatory pathway. The assimilatory pathway, which is found in a wide range of organisms, produces reduced sulfur compounds for the biosynthesis of S-containing amino acids and does not lead to direct excretion of sulfide. In the dissimilatory pathway, which is restricted to obligatory anaerobic bacterial and archaeal lineages, sulfate (or sulfur) is the terminal electron acceptor of the respiratory chain producing large quantities of inorganic sulfide. Both pathways start from the activation of sulfate by reaction with ATP to form adenylyl sulfate (APS). In the assimilatory pathway APS is converted to 3'-phosphoadenylyl sulfate (PAPS) and then reduced to sulfite, and sulfite is further reduced to sulfide by the assimilatory sulfite reductase. In the dissimilatory pathway APS is directly reduced to sulfite, and sulfite is further reduced to sulfide by the dissimilatory sulfite reductase. The capacity for oxidation of sulfur is quite widespread among bacteria and archaea, comprising phototrophs and chemolithoautotrophs. The SOX (sulfur-oxidation) system is a well-known sulfur oxidation pathway and is found in both photosynthetic and non-photosynthetic sulfur-oxidizing bacteria. Green sulfur bacteria and purple sulfur bacteria carry out anoxygenic photosynthesis with reduced sulfur compounds such as sulfide and elemental sulfur, as well as thiosulfate (in some species with the SOX system), as the electron donor for photoautotrophic growth. In some chemolithoautotrophic sulfur oxidizers (such as Thiobacillus denitrificans), it has been suggested that dissimilatory sulfur reduction enzymes operate in the reverse direction, forming a sulfur oxidation pathway from sulfite to APS and then to sulfate.

Reactions:
- Sulfate <=> Adenylyl sulfate. ATP + Sulfate <=> Diphosphate + Adenylyl sulfate (R00529, EC 2.7.7.4). Catalysed by sulfate adenylyltransferase: sat (CHELV3228_1537).
- 3'-Phosphoadenylyl sulfate => Adenylyl sulfate. 3'-Phosphoadenylyl sulfate + H2O <=> Adenylyl sulfate + Orthophosphate (R00508, EC 3.1.3.7). Catalysed by 3'(2'), 5'-bisphosphate nucleotidase: cysQ (CHELV3228_0085).
- Thiosulfate <=> Hydrogen sulfide + Sulfite. Thiosulfate + Menaquinol <=> Sulfite + Hydrogen sulfide + Menaquinone (R10149, EC 1.8.5.5). Catalysed by thiosulfate reductase / polysulfide reductase chain A: CHELV3228_0175.
